Clusters of the STRING functional association network
Organism: Methanobrevibacter smithii ATCC 35061

Mixed, incl. Uncharacterized protein conserved in archaea (DUF2112), and tRNA wobble cytosine modification: mtxX, MSM_RS03220, MSM_RS04035, MSM_RS04040, MSM_RS04045, MSM_RS04050, mmp3, atwA, MSM_RS05140, MSM_RS05715, mmp11
Mixed, incl. Uncharacterized protein conserved in archaea (DUF2112), and Cellular amino acid catabolic process: MSM_RS04035, MSM_RS04040, MSM_RS04045, MSM_RS04050, mmp3
Coenzyme M metabolic process: comD, comE, comA, mcrD, comB, comC
Mixed, incl. Glycerophospholipid metabolism, and UspA: MSM_RS08490, MSM_RS08495, MSM_RS08500, MSM_RS08505, MSM_RS08510, MSM_RS08520, MSM_RS08530, MSM_RS08535, Msm_1708, MSM_RS08545
Glycerophospholipid metabolism, and Peptidase U32: MSM_RS08505, MSM_RS08510, MSM_RS08520, MSM_RS08530, MSM_RS08535
Mixed, incl. Folate biosynthesis, and F420-0 metabolic process: npdG, cofH, cofC, MSM_RS02670, MSM_RS09350, MSM_RS03265, mptE, queC, MSM_RS04880, MSM_RS04885, MSM_RS04895, cofD, MSM_RS04910, MSM_RS04920, MSM_RS04925, rnhB, MSM_RS04935, MSM_RS04940, MSM_RS04950, MSM_RS04955, mptD, MSM_RS05195, mptA, MSM_RS05205, cofG, queE, MSM_RS05315, MSM_RS05320, nrdD
Mixed, incl. F420-0 metabolic process, and F420, menaquinone cofactor biosynthesis: npdG, cofH, cofC, MSM_RS04880, MSM_RS04885, MSM_RS04895, cofD, MSM_RS04910, MSM_RS04920, MSM_RS04925, rnhB, MSM_RS04935, MSM_RS04940, cofG
Mixed, incl. Regulation of cell shape, and Manganese ion binding: MSM_RS04920, MSM_RS04925, rnhB, MSM_RS04935, MSM_RS04940
F420-0 metabolic process, and F420, menaquinone cofactor biosynthesis: npdG, cofH, cofC, cofD, MSM_RS04910, cofG
Queuosine metabolic process, and ATP cone domain: MSM_RS02670, MSM_RS09350, MSM_RS03265, queC, queE, MSM_RS05315, MSM_RS05320, nrdD
Mostly uncharacterized, incl. Mur ligase, central, and Cellular component biogenesis: MSM_RS00315, MSM_RS00515, MSM_RS00575, arfB, MSM_RS00925, MSM_RS00930, MSM_RS01035, MSM_RS01045, MSM_RS01050, MSM_RS01065, MSM_RS01680, MSM_RS01690, MSM_RS01700, MSM_RS01705, MSM_RS01760, MSM_RS01765, MSM_RS01770, MSM_RS01775, MSM_RS01780, MSM_RS01785, hycI, MSM_RS01795, nikR, MSM_RS01805, MSM_RS02010, MSM_RS02015, MSM_RS02020, MSM_RS02025, MSM_RS03150, MSM_RS03170, MSM_RS03575, MSM_RS03830, MSM_RS03835, MSM_RS03875, MSM_RS03910, MSM_RS03920, MSM_RS03980, gch3, MSM_RS05005, MSM_RS05025, MSM_RS05545, MSM_RS05585, MSM_RS06015, MSM_RS06020, MSM_RS06335, MSM_RS06340, MSM_RS06535, MSM_RS07485, MSM_RS07495, serS
Mostly uncharacterized, incl. Mur ligase, central, and Cell wall organization: MSM_RS00315, MSM_RS00515, MSM_RS00575, arfB, MSM_RS00925, MSM_RS00930, MSM_RS01035, MSM_RS01045, MSM_RS01050, MSM_RS01065, MSM_RS01760, MSM_RS01765, MSM_RS01770, MSM_RS01775, MSM_RS01780, MSM_RS01785, hycI, MSM_RS01795, nikR, MSM_RS01805, MSM_RS02010, MSM_RS02015, MSM_RS02020, MSM_RS02025, MSM_RS03150, MSM_RS03170, MSM_RS03575, MSM_RS03830, MSM_RS03835, MSM_RS03875, MSM_RS03980, gch3, MSM_RS05005, MSM_RS05025, MSM_RS05545, MSM_RS05585, MSM_RS06015, MSM_RS06020, MSM_RS06335, MSM_RS06340, MSM_RS06535, MSM_RS07485, MSM_RS07495, serS
Mostly uncharacterized, incl. D-Glutamine and D-glutamate metabolism, and Cell cycle: MSM_RS00315, MSM_RS00515, MSM_RS00575, arfB, MSM_RS00925, MSM_RS00930, MSM_RS01035, MSM_RS01045, MSM_RS01050, MSM_RS01065, MSM_RS02010, MSM_RS02015, MSM_RS02020, MSM_RS02025, MSM_RS03150, MSM_RS03170, MSM_RS03575, MSM_RS03830, MSM_RS03835, MSM_RS03875, MSM_RS03980, gch3, MSM_RS05005, MSM_RS05025, MSM_RS05545, MSM_RS05585, MSM_RS06015, MSM_RS06020, MSM_RS06335, MSM_RS06340, MSM_RS06535, MSM_RS07485, MSM_RS07495, serS
Mostly uncharacterized, incl. Cell wall organization, and Formylmethanofuran dehydrogenase, subunit E domain: MSM_RS00315, MSM_RS00515, arfB, MSM_RS00925, MSM_RS00930, MSM_RS01035, MSM_RS01045, MSM_RS01050, MSM_RS01065, MSM_RS03150, MSM_RS03170, MSM_RS03575, MSM_RS03830, MSM_RS03835, MSM_RS03875, MSM_RS03980, gch3, MSM_RS05005, MSM_RS05025, MSM_RS05545, MSM_RS05585, MSM_RS06335, MSM_RS06340, MSM_RS07485, MSM_RS07495, serS
Mixed, incl. Riboflavin metabolism, and Serine family amino acid metabolic process: arfB, MSM_RS00925, MSM_RS00930, MSM_RS03150, MSM_RS03170, MSM_RS03575, MSM_RS03830, MSM_RS03835, MSM_RS03980, gch3, MSM_RS05005, MSM_RS05025, MSM_RS05545, MSM_RS06335, MSM_RS06340, serS
Mixed, incl. Riboflavin metabolism, and Biotin synthase activity: arfB, MSM_RS03150, MSM_RS03170, MSM_RS03575, MSM_RS03980, gch3, MSM_RS05005, MSM_RS05025, MSM_RS05545, MSM_RS06335, MSM_RS06340
Mixed, incl. Riboflavin metabolism, and Biotin synthase activity: arfB, MSM_RS03575, MSM_RS03980, gch3, MSM_RS05005, MSM_RS05545
Mixed, incl. Formylmethanofuran dehydrogenase, subunit E domain, and Transglutaminase-like: MSM_RS00315, MSM_RS00515, MSM_RS01035, MSM_RS01045, MSM_RS01050, MSM_RS01065, MSM_RS03875, MSM_RS05585, MSM_RS07485, MSM_RS07495
Formylmethanofuran dehydrogenase, subunit E domain, and Transglutaminase-like: MSM_RS01065, MSM_RS03875, MSM_RS05585, MSM_RS07485, MSM_RS07495
D-Glutamine and D-glutamate metabolism, and Cell cycle process: MSM_RS00575, MSM_RS02010, MSM_RS02015, MSM_RS02020, MSM_RS02025, MSM_RS06015, MSM_RS06020, MSM_RS06535
Mixed, incl. Cellular modified amino acid biosynthetic process, and Ribbon-helix-helix: MSM_RS01775, MSM_RS01780, MSM_RS01785, hycI, MSM_RS01795, nikR
Mixed, incl. Ribosomal subunit, and Translation protein, beta-barrel domain superfamily: rpl1, rpl15, rpl30, rpl6, rpl14, rpl3, rps10, fusA, rps12, eif1a, rpl10e, rps4, rps11, rpoD, rpl13, rps9
Mixed, incl. Pectin lyase fold/virulence factor, and Potassium channel activity: MSM_RS00050, MSM_RS00145, MSM_RS00220, MSM_RS00840, MSM_RS01030, MSM_RS01295, MSM_RS02035, MSM_RS02265, MSM_RS02270, MSM_RS02275, Msm_0461, MSM_RS02315, MSM_RS02320, MSM_RS04425, MSM_RS05015, MSM_RS05570, MSM_RS05605, MSM_RS05610, MSM_RS05620, MSM_RS06095, MSM_RS06570, MSM_RS06575, MSM_RS06590, MSM_RS06595, MSM_RS06945, Msm_1379, Msm_1380, Msm_1381, MSM_RS06955, polC, MSM_RS06970, MSM_RS06975, MSM_RS07030, MSM_RS07315, MSM_RS07325, MSM_RS07330, MSM_RS07335, MSM_RS07855, MSM_RS07945, MSM_RS07950, MSM_RS07955, MSM_RS07960, MSM_RS07970, MSM_RS07975, MSM_RS08010, MSM_RS08015, MSM_RS08020, MSM_RS08470, MSM_RS08475, MSM_RS08485
Mixed, incl. Pectin lyase fold/virulence factor, and Hexose catabolic process: MSM_RS00050, MSM_RS00145, MSM_RS00220, MSM_RS00840, MSM_RS01030, MSM_RS01295, MSM_RS02035, MSM_RS02265, MSM_RS02270, MSM_RS02275, Msm_0461, MSM_RS04425, MSM_RS05015, MSM_RS05570, MSM_RS05605, MSM_RS05610, MSM_RS05620, MSM_RS06590, MSM_RS06595, MSM_RS06945, Msm_1379, Msm_1380, Msm_1381, MSM_RS06955, polC, MSM_RS06970, MSM_RS06975, MSM_RS07030, MSM_RS07315, MSM_RS07325, MSM_RS07330, MSM_RS07335, MSM_RS07855, MSM_RS07945, MSM_RS07950, MSM_RS07955, MSM_RS07960, MSM_RS07970, MSM_RS07975, MSM_RS08010, MSM_RS08015, MSM_RS08020
Mixed, incl. Pectin lyase fold/virulence factor, and Homeodomain-like domain: MSM_RS00050, MSM_RS00145, MSM_RS00220, MSM_RS00840, MSM_RS01030, MSM_RS01295, MSM_RS02035, MSM_RS02265, MSM_RS02270, MSM_RS02275, Msm_0461, MSM_RS04425, MSM_RS05015, MSM_RS05570, MSM_RS05605, MSM_RS05610, MSM_RS05620, MSM_RS06590, MSM_RS06595, MSM_RS07030, MSM_RS07315, MSM_RS07325, MSM_RS07330, MSM_RS07335, MSM_RS07855, MSM_RS07945, MSM_RS07950, MSM_RS07955, MSM_RS07960, MSM_RS07970, MSM_RS07975, MSM_RS08010, MSM_RS08015, MSM_RS08020
Mixed, incl. Ribosomal subunit, and RNA polymerase, RBP11-like subunit: rpl15, rpl30, rpl6, rpl14, rps10, rps12, eif1a, rpl10e, rps11, rpoD
Pectin lyase fold/virulence factor, and Methyltransferase type 11: MSM_RS00050, MSM_RS00145, MSM_RS00220, MSM_RS00840, MSM_RS01030, MSM_RS01295, MSM_RS02035, Msm_0461, MSM_RS04425, MSM_RS05015, MSM_RS05570, MSM_RS05605, MSM_RS05610, MSM_RS05620, MSM_RS06590, MSM_RS06595, MSM_RS07030, MSM_RS07855, MSM_RS07945, MSM_RS07950, MSM_RS07955, MSM_RS07960, MSM_RS07970, MSM_RS07975, MSM_RS08010, MSM_RS08015, MSM_RS08020
Pectin lyase fold/virulence factor, and Methyltransferase type 11: MSM_RS00145, MSM_RS00220, MSM_RS01030, MSM_RS02035, MSM_RS04425, MSM_RS05605, MSM_RS05610, MSM_RS06590, MSM_RS06595, MSM_RS07030, MSM_RS07855, MSM_RS07945, MSM_RS07950, MSM_RS07955, MSM_RS07960, MSM_RS07970, MSM_RS07975, MSM_RS08010, MSM_RS08015, MSM_RS08020
Bacterial Ig-like domain (group 3), and Methyltransferase type 11: MSM_RS00220, MSM_RS01030, MSM_RS02035, MSM_RS04425, MSM_RS05605, MSM_RS05610, MSM_RS06590, MSM_RS06595, MSM_RS07855, MSM_RS08010, MSM_RS08015, MSM_RS08020
Methyltransferase type 11, and Bacterial Ig-like domain (group 3): MSM_RS04425, MSM_RS06590, MSM_RS06595, MSM_RS08010, MSM_RS08015, MSM_RS08020
Pectin lyase fold, and Restriction endonuclease type II-like: MSM_RS00220, MSM_RS01030, MSM_RS02035, MSM_RS05605, MSM_RS05610, MSM_RS07855
Pectin lyase fold, and Homeodomain-like domain: MSM_RS07945, MSM_RS07950, MSM_RS07955, MSM_RS07960, MSM_RS07970, MSM_RS07975
Parallel beta-helix repeat: MSM_RS00840, MSM_RS01295, Msm_0461, MSM_RS05015, MSM_RS05620
Hexose catabolic process, and Dimeric alpha-beta barrel: MSM_RS06945, Msm_1379, Msm_1380, Msm_1381, MSM_RS06955
Mixed, incl. Radical SAM superfamily, and Transcription by RNA polymerase II: MSM_RS06570, MSM_RS06575, MSM_RS08470, MSM_RS08475, MSM_RS08485
Mixed, incl. tRNA-binding domain, and Preribosome, large subunit precursor: MSM_RS02290, nadX, MSM_RS02300, MSM_RS02305, MSM_RS08155, MSM_RS08180, MSM_RS08185, MSM_RS08195
Mixed, incl. Cation/H+ exchanger, and RNA adenylyltransferase activity: MSM_RS03080, thiI, MSM_RS03090, MSM_RS04100, MSM_RS04110, MSM_RS04125
Mixed, incl. Tetrapyrrole biosynthetic process, and Transition metal ion transport: cobM, cbiT, larE, cbiM, MSM_RS02930, cbiQ, ecfA, MSM_RS02965, MSM_RS02970, MSM_RS02975, MSM_RS03390, MSM_RS03395, MSM_RS03635, MSM_RS03845, MSM_RS03850, MSM_RS03855, MSM_RS03860, MSM_RS03865, MSM_RS03870, MSM_RS04115, cbiD, hemC, cobK, cobS, larC, hemA, MSM_RS04875, larB, MSM_RS05755, MSM_RS05760, MSM_RS05900, MSM_RS06060, cobT, cbiA, hemL, MSM_RS06235, cobD, MSM_RS06400, cobJ, cbiX, cobI, hemB, MSM_RS07480, MSM_RS07560, cobA, cobQ, MSM_RS07870, cbiN, ecfA-2, ribC, MSM_RS08135, MSM_RS08140, MSM_RS08145, MSM_RS08150
Tetrapyrrole biosynthetic process, and Transition metal ion transport: cobM, cbiT, larE, cbiM, MSM_RS02930, cbiQ, ecfA, MSM_RS02965, MSM_RS02970, MSM_RS02975, MSM_RS03390, MSM_RS03395, MSM_RS03845, MSM_RS03850, MSM_RS03855, MSM_RS03860, MSM_RS03865, MSM_RS03870, MSM_RS04115, cbiD, hemC, cobK, cobS, larC, hemA, MSM_RS04875, larB, MSM_RS05755, MSM_RS05760, MSM_RS05900, MSM_RS06060, cobT, cbiA, hemL, MSM_RS06235, cobD, MSM_RS06400, cobJ, cbiX, cobI, hemB, MSM_RS07480, MSM_RS07560, cobA, cobQ, MSM_RS07870, cbiN, ecfA-2
Tetrapyrrole biosynthetic process, and Transition metal ion transport: cobM, cbiT, larE, cbiM, MSM_RS02930, cbiQ, ecfA, MSM_RS04115, cbiD, hemC, cobK, cobS, larC, hemA, MSM_RS04875, larB, MSM_RS05900, MSM_RS06060, cobT, cbiA, hemL, MSM_RS06235, cobD, MSM_RS06400, cobJ, cbiX, cobI, hemB, MSM_RS07480, MSM_RS07560, cobA, cobQ, cbiN, ecfA-2
